L-phenylalanine biosynthesis in Lonsdalea quercina

Class: Amino-acid biosynthesis. Proteins placed by automatic annotation (unreviewed entries).

Sub-pathway: phenylpyruvate from prephenate
Step 1 of 1: prephenate dehydratase (EC 4.2.1.51); chorismate mutase (EC 5.4.99.5). Genes: SAMN02982996_03031 (A0A1H4FG86)
  prephenate + H(+) = 3-phenylpyruvate + CO2 + H2O [RHEA:21648]
  chorismate = prephenate [RHEA:13897]
